Tyrosine metabolism in Mesoflavibacter zeaxanthinifaciens S86
Subsystem of EMBL GEMs Mesoflavibacter zeaxanthinifaciens S86, a genome-scale metabolic model of Mesoflavibacter zeaxanthinifaciens S86. It holds 6 reactions and 4 genes.
The model file names no subsystems; reactions are grouped by the subsystem or pathway that their identifiers have in BiGG, VMH, KEGG or MetaCyc, so a group may be only a fragment of its pathway.

- 3-(4-Hydroxyphenyl)pyruvate + O2 -> CO2 + Homogentisate in the cytosol. 4 Hydroxyphenylpyruvateoxygen oxidoreductase (EC 1.13.11.27), encoded by WP_010517714.1.
- O2 + Homogentisate -> H+ + 4 Maleylacetoacetate in the cytosol. Homogentisateoxygen 1 2 oxidoreductase  decyclizing (EC 1.13.11.5), encoded by WP_010517713.1.
- 4 Maleylacetoacetate -> 4 Fumarylacetoacetate in the cytosol. Maleylacetoacetate isomerase (EC 5.2.1.2), no gene assigned.
- H2O + 4 Fumarylacetoacetate -> Acetoacetate + Fumarate + H+ in the cytosol. Fumarylacetoacetase (EC 3.7.1.2), encoded by WP_010517712.1.
- 2-Hydroxyhepta-2-4-dienedioate <-> 2-Oxohept-3-ene-1,7-dioate in the cytosol. 2-hydroxyhepta-2,4-diene-1,7-dioate isomerase, encoded by WP_010519709.1.
- H2O + 2-Oxohept-3-ene-1,7-dioate -> 2,4-Dihydroxyhept-2-enedioate in the cytosol. 2-oxo-hept-3-ene-1,7-dioate hydratase (EC 4.2.1.-), no gene assigned.

Genes: WP_010517714.1, WP_010517712.1, WP_010517713.1, WP_010519709.1